pinocembrin C-glucosylation

Organism: Humulus lupulus
Source: HopCyc enzyme list, placed on PMN pathways by enzyme name (computationally predicted pathway/genome database)

Steps:
1. (2S)-pinocembrin + a reduced [NADPH-hemoprotein reductase] + dioxygen => 2,5,7-trihydroxyflavanone + an oxidized [NADPH-hemoprotein reductase] + H2O (EC 1.14.14.162; RXN-14083)
   no enzyme is linked to this step in the database
2. 2,5,7-trihydroxyflavanone + H+ <=> 1-phenyl-3-(2,4,6-trihydroxyphenyl)propane-1,3-dione (RXN-14084; spontaneous)
3. UDP-α-D-glucose + 1-phenyl-3-(2,4,6-trihydroxyphenyl)propane-1,3-dione => 1-phenyl-3-(3-C-glucosyl-2,4,6-trihydroxyphenyl)propane-1,3-dione + UDP + H+ (EC 2.4.1.360; RXN-14085)
   enzyme: 1-phenyl-3-(2,4,6-trihydroxyphenyl)propane-1,3-dione 3-C-glucosyltransferase, encoded by 003038F.G12, 000018F.G11, 000901F.G10
4. 1-phenyl-3-(3-C-glucosyl-2,4,6-trihydroxyphenyl)propane-1,3-dione => 8-C-glucosyl chrysin + H2O (EC 4.2.1.M14; RXN-14087)
   no enzyme is linked to this step in the database
5. 1-phenyl-3-(3-C-glucosyl-2,4,6-trihydroxyphenyl)propane-1,3-dione => H+ + 6-C-glucosyl chrysin + H2O (EC 4.2.1.M14; RXN-14088)
   no enzyme is linked to this step in the database
   follows step 3

Genes (3): 003038F.G12, 000018F.G11, 000901F.G10

Identifier: PWY-7189
Synonyms: C-glucosylchrysin biosynthesis
Pathway class: Flavone Biosynthesis
Linked pathways: (2S)-pinocembrin -> pinobanksin biosynthesis
Expected taxonomic range: Viridiplantae
Expected taxonomic range: Viridiplantae
References: PMID 17404902, 1824129, 16651765, 12026171, 11172671, 20647377, 19411659, 16494903

Summary (from the reference record of this pathway):
C-glycosides are widespread in the plant kingdom and have been shown to occur in at least 20 families of angiosperms. Moreover, they have also been found in insects and microbes [PMID 17404902] and are attributed to a broad range of biological activities. They act as antioxidants [PMID 1824129], show antimicrobial activity [PMID 16651765], facilitate mycorrhizal symbioses [PMID 12026171], screen and protect from UV and are valuable agents in preventing lipoprotein oxidation and cancer development [PMID 11172671] in humans. C-glycosideflavonoids represent the largest group of C-glycosides in plants and are especially dominant in cereals such as maize, wheat and rice [PMID 17404902]. The special attachment of the aglycone directly to the C1 of the pyranose ring of a sugar confers high structural stability to the C-glycosides which even withstand acidic treatment. The pathway has been shown to proceed via 2-hydroxyflavanone precursors. This first committed reaction of the pathway is catalyzed by a flavanone 2-hydroxylase which hydoxylates the corresponding flavanones [PMID 20647377]. The C-glycosyltransferase only acts on the open form of the 2-hydroxyflavanones, i.e. dibenzoylmethane tautomers which are subsequently glycosylated in either the 6C or 8C position of the A ring [PMID 19411659]. In vitro experiments showed that upon acidic treatment the 2-hydroxyflavanone glucosides were dehydrated to the corresponding flavones forming a mixture of 6C and 8C-glycosylflavones. However, in planta experiments demonstrated the existence of a C-glycosylflavanone dehydratase which preferentially catalyzed the formation of 6C-glycosylflavones [PMID 19411659]. C-glycosylflavones extracted from rice revealed a pattern of β-D-glucose attached to 6C and β-D-arabinopyranose attached to 8C of the A-ring whereas in wheat the pattern was β-D-glucose in 6C and β-D-xylopyranose in the 8C position [PMID 16494903]. To date the characterized C-glycosyltransferases only act on UDP-α-D-glucose in vitro [PMID 19411659] and the question whether or not one or more C-glycosyltransferases are involved in the pathway remains to be shown. Besides 8C-hexosyl chrysin and 6C-hexosyl chrysin various other C-glycosylflavones in cereals are produced from either (2S)-naringenin (see C-glycosylflavone biosynthesis I) or eriodictyol (see C-glycosylflavone biosynthesis II).
